MapMan bin: Lipid metabolism > glycerolipid biosynthesis > cardiolipin
Species: Medicago truncatula
Database: MapMan bin assignment (PLAZA 5.0)
Identifier: 5.2.8
Parent bin: Lipid metabolism > glycerolipid biosynthesis
Child terms with annotated genes: Lipid metabolism > glycerolipid biosynthesis > cardiolipin > cardiolipin synthase (1); Lipid metabolism > glycerolipid biosynthesis > cardiolipin > cardiolipin deacylase (2)

Lipid metabolism > glycerolipid biosynthesis > cardiolipin > cardiolipin synthase (1):
Medtr2g022840

Lipid metabolism > glycerolipid biosynthesis > cardiolipin > cardiolipin deacylase (2):
Medtr1g023340, Medtr3g113160
